phytate degradation I

Organism: Amaranthus hypochondriacus
Source: AhypochondriacusCyc enzyme list, placed on PMN pathways by enzyme name (computationally predicted pathway/genome database)

Reaction steps:
1. phytate + H2O => D-myo-inositol (1,2,3,5,6) pentakisphosphate + phosphate (EC 3.1.3.26; RXN-7241)
   enzyme: myo-inositol-hexakisphosphate 4-phosphohydrolase, encoded by AH013089
2. D-myo-inositol (1,2,3,5,6) pentakisphosphate + H2O => D-myo-inositol (1,2,3,6) tetrakisphosphate + phosphate (RXN-7247)
   no enzyme is linked to this step in the database
3. D-myo-inositol (1,2,3,6) tetrakisphosphate + H2O => D-myo-inositol (1,2,3) trisphosphate + phosphate (RXN-7248)
   no enzyme is linked to this step in the database
4. D-myo-inositol (1,2,3) trisphosphate + H2O => D-myo-inositol (1,2) bisphosphate + phosphate (EC 3.1.3.62; RXN-7250)
   no enzyme is linked to this step in the database
5. D-myo-inositol (1,2,3,6) tetrakisphosphate + H2O => D-myo-inositol (1,2,6) trisphosphate + phosphate (RXN-7249)
   no enzyme is linked to this step in the database
   follows step 2
6. phytate + H2O => D-myo-inositol (1,2,4,5,6)-pentakisphosphate + phosphate (EC 3.1.3.8; RXN0-1001)
   enzyme: 3-phytase, encoded by AH016337
7. D-myo-inositol (1,2,4,5,6)-pentakisphosphate + H2O => D-myo-inositol (1,2,5,6) tetrakisphosphate + phosphate (RXN-7243)
   no enzyme is linked to this step in the database
8. D-myo-inositol (1,2,3,5,6) pentakisphosphate + H2O => D-myo-inositol (1,2,5,6) tetrakisphosphate + phosphate (RXN-7242)
   no enzyme is linked to this step in the database
   follows step 1
9. D-myo-inositol (1,2,5,6) tetrakisphosphate + H2O => D-myo-inositol (1,2,6) trisphosphate + phosphate (RXN-7244)
   no enzyme is linked to this step in the database
   follows step 7
10. D-myo-inositol (1,2,6) trisphosphate + H2O => D-myo-inositol (1,2) bisphosphate + phosphate (RXN-7245)
   no enzyme is linked to this step in the database
   follows step 5
11. D-myo-inositol (1,2) bisphosphate + H2O => 1D-myo-inositol 1-monophosphate + phosphate (EC 3.1.3; RXN-7251)
   no enzyme is linked to this step in the database
   follows step 4
12. H2O + 1D-myo-inositol 1-monophosphate => myo-inositol + phosphate (EC 3.1.3.25; RXN0-5408)
   no enzyme is linked to this step in the database
13. D-myo-inositol (1,2) bisphosphate + H2O => 1D-myo-inositol 2-monophosphate + phosphate (EC 3.1.3.62; RXN-7246)
   no enzyme is linked to this step in the database
   follows step 4, 10
14. 1D-myo-inositol 2-monophosphate + H2O => myo-inositol + phosphate (EC 3.1.3.25; RXN-7253)
   no enzyme is linked to this step in the database

Genes (2): AH013089, AH016337

Identifier: PWY-4702
Pathway class: Phytate Degradation
Evidence in the reference record: experimental
References: PMID 10879469, 12405789

Summary (from the reference record of this pathway):
General Information: Phytate (phytic acid) is the most abundant myo-inositol phosphate (hexakisphosphate) in plant cells. Phytate serves as a storage form of myo-inositol, phosphate and mineral nutrients for utilization during seed germination and seedling growth. It is deposited within single-membrane storage organelles referred to as protein bodies and is usually present as mixed complexes with minerals (K+, Mg2+, Ca2+, Fe2+, Zn2+) known as phytin [PMID 11590064, 8744268]. Up to 80% of the total seed phosphorus is stored in phytin [PMID 15700415]. Although phytate is found in large quantities in seeds, it is also present in other plant tissues and organs such as pollen, roots, tuber and turions (for review see [PMID 14568069]). The potential of phytate to form very stable complexes with mineral and proteins confers upon this molecule its notorious antinutritional properties. Humans and monogastric animals lack the hydrolytic phytases in their digestive tract. Therefore, the high concentrations of phytate in food grains and its ability to chelate mineral cations compromise mineral absorption. Undigested phytate in animal waste also contributes to eutrophication and environmental phosphorus pollution [PMID 11590064, 11906835]. The degradation of phytate is achieved by a group of enzymes called phytases which have been mostly studied in microorganisms and plants. Phytases belong to a special class of phosphomonoesterases and are capable of initiating the stepwise release of phosphate from phytate. Phytases are used to reduce the level of phosphate pollution in areas of intensive animal production. Addition of adequate amounts of microbial phytases in animal feed improves the utilization of phosphate from phytate, allowing for a reduction in inorganic phosphate supplementation in the diets for simple-stomached animals. As a result, the fecal phosphate excretion of these animals may be reduced by up to 50%. Finally, phytases can improve the nutritional value of plant-based foods (especially grains) by increasing the availability of the minerals chelated in phytin. This Pathway in Plants: The degradation of phytate into myo-inositol phosphate intermediates and, finally, myo-inositol, is performed by phytases which catalyze the removal of all the phosphate residues of the phytate molecule in a sequential order. Each myo-inositol intermediate is released from the enzyme and may become a substrate for further hydrolysis [PMID 12405789]. To date two main types of phytases have been described: 3-phytases (myo-inositol hexakisphosphate 3-phosphorylase, EC 3.1.3.8) and 4-phytases (myo-inositol hexakisphosphate 6-phosphorylase, EC 3.1.3.26), which lead to the production of Ins(1,2,4,5,6)P5 and Ins(1,2,3,5,6)P5, respectively, from phytate. The main phytate degradation route elucidated in legumes, cereals, Saccharomyces cerevisiae and Pseudomonas, then, goes from the conversion of either of these two compounds to Ins(1,2,5,6)P4, Ins(1,2,6)P3 and Ins(1,2)P2 [PMID 12405789]. A minor route proceeds through the dephosphorylation of Ins(1,2,3,5,6)P5 to Ins(1,2,3,6)P4. This minor branch results from lesser activities from the same enzymes involved in the catalysis of the reaction of the main branch, rather than that of the activity of a different set of enzymes [PMID 12405789, 10879469]. Note on Inositol Phosphates: Inositol phosphates containing the (1,2,3)-trisphosphate cluster are iron-binding antioxidants [PMID 9034232], and Ins(1,2,3,6)P4 has a structure that is moderately effective in opening calcium channels [PMID 9160166, 8141257]. In addition, Ins(1,2,6)P3 has anti-inflammatory and antisecretory properties.
